A KEGG organism pathway
Organism: Mesoplasma lactucae (Prokaryotes > Bacteria > Mycoplasmatota > Mesoplasma)
The steps and any description are KEGG's general ones. This genome's genes are matched to them by orthology.

[Reactions]
  D-Fructose => D-Fructose 6-phosphate. ATP + D-Fructose <=> ADP + D-Fructose 6-phosphate (R00760, EC 2.7.1.4). Catalysed by fructokinase: CP520_02155.
  D-Fructose 6-phosphate => D-Fructose 1,6-bisphosphate. ATP + D-Fructose 6-phosphate <=> ADP + D-Fructose 1,6-bisphosphate (R00756, EC 2.7.1.11). Catalysed by 6-phosphofructokinase 1: pfkA (CP520_00420).
  D-Fructose 1,6-bisphosphate <=> D-Glyceraldehyde 3-phosphate. D-Fructose 1,6-bisphosphate <=> Glycerone phosphate + D-Glyceraldehyde 3-phosphate (R01068, EC 4.1.2.13). Catalysed by fructose-bisphosphate aldolase, class II: fba (CP520_03400).
  D-Glyceraldehyde 3-phosphate <=> Glycerone phosphate (R01015, EC 5.3.1.1). Catalysed by triosephosphate isomerase (TIM): CP520_02425.
  D-Fructose 1-phosphate <=> Glycerone phosphate + D-Glyceraldehyde (R02568, EC 4.1.2.13). Catalysed by fructose-bisphosphate aldolase, class II: fba.
  D-Fructose 1-phosphate => D-Fructose 1,6-bisphosphate. ATP + D-Fructose 1-phosphate <=> ADP + D-Fructose 1,6-bisphosphate (R13203, EC 2.7.1.56). Catalysed by 1-phosphofructokinase: pfkB (CP520_00310).
  D-Fructose => D-Fructose 1-phosphate. Protein N(pi)-phospho-L-histidine + D-Fructose <=> Protein histidine + D-Fructose 1-phosphate (R03232, EC 2.7.1.202). Catalysed by fructose PTS system EIIBC or EIIC component: CP520_00315.
  D-Allose 6-phosphate <=> D-Allulose 6-phosphate (R09030, EC 5.3.1.6). Catalysed by ribose 5-phosphate isomerase B: rpiB (CP520_02875).

The pathway described above: Fructose and mannose metabolism - Mesoplasma lactucae
KEGG pathway mlac00051
Class: Metabolism > Carbohydrate metabolism
